Organism: Cicer arietinum ICC4958
Source: Carietinum_icc4958Cyc enzyme list, placed on PMN pathways by enzyme name (computationally predicted pathway/genome database)

Reaction steps:
1. H+ + H2O + cytidine => uridine + ammonium (EC 3.5.4.5)
   enzyme: cytidine deaminase, encoded by Ca_15677, Ca_23128
2. uridine + ATP => H+ + UMP + ADP (EC 2.7.1.48)
   enzyme: uridine kinase, encoded by Ca_19969, Ca_01817, Ca_27197, Ca_03155, Ca_16893, Ca_28897, Ca_04271, Ca_21243, Ca_04676, Ca_21454, Ca_30154, Ca_30202, Ca_05044, Ca_05045, Ca_12643
3. cytidine + ATP => CMP + ADP + H+ (EC 2.7.1.48, 2.7.1.213)
   no enzyme is linked to this step in the database

Genes (17): Ca_15677, Ca_23128, Ca_19969, Ca_01817, Ca_27197, Ca_03155, Ca_16893, Ca_28897, Ca_04271, Ca_21243, Ca_04676, Ca_21454, Ca_30154, Ca_30202, Ca_05044, Ca_05045, Ca_12643

The pathway described above is: pyrimidine ribonucleosides salvage I

Identifier: PWY-7193
Pathway class: Pyrimidine Nucleotide Salvage
Part of: superpathway of pyrimidine ribonucleosides salvage
Linked pathways: CMP -> CMP phosphorylation; UMP -> UTP and CTP de novo biosynthesis
Evidence in the reference record: experimental

Summary (from the reference record of this pathway):
General Background The essential ribonucleoside triphosphates (UTP and CTP) can be synthesized either de novo (see superpathway of pyrimidine ribonucleotides de novo biosynthesis) or by utilizing free pyrimidine bases (uracil and cytosine) or their nucleosides (uridine and cytidine) by importing them from the environment. Both free bases and nucleosides can be imported into the cell by specialized transporters [PMID 8982282, 22616996, 22857534]. On the other hand, nucleotides (which are phosphorylated) can not be imported due to their negative charge, and thus can not be salvaged from the environment. Salvage is very important for many types of organisms and cells. Studies with the plant Arabidopsis thaliana showed that uracil salvage is necessary for early development [PMID 19563437] and that uridine salvage plays a crucial role in photoassimilate allocation and partioning [PMID 21828290]. The inability to salvage uracil caused a light-dependent dramatic pale-green to albino phenotype, dwarfism and the inability to produce viable progeny in loss-of-function mutants [PMID 19563437]. In mammals it is generally accepted that only the liver and kidney maintain de novo pyrimidine and purine synthesis, and supply other tissues and organs, including the brain, with pyrimidine nucleosides (mainly uridine) and purine nucleosides and bases for nucleotide synthesis [PMID 11782482, 15772079, 16769123]. Any of the pyrimidine bases and pyrimidine nucleosides can in theory serve as a total source of pyrimidine for ribonucleoside triphosphates biosynthesis (and subsequently for deoxyribonucleoside triphosphates synthesis). It is well documented that yeast prefer to salvage nucleobases, while animals prefer the salvage of nucleosides. About This Pathway The key enzyme in this salvage pathway is uridine-cytidine kinase (also known as uridine kinase, EC 2.7.1.48). This enzyme catalyzes the phosphorylation of the nucleosides uridine and cytidine to their monophosphate forms. The enzyme is found in archaea, bacteria, fungi, plants and animals, although some differences exists among the enzymes. For example, the enzyme from Escherichia coli prefers GTP as the phosphate donor [PMID 211379], while the mammalian enzyme prefers ATP. The enzymes from Arabidopsis thaliana are dual-domain proteins, with the second domain resembling EC 2.4.2.9, uracil phosphoribosyltransferase, although they were shown to lack such activity [PMID 19563437]. Another enzyme that participates in the salvage of nucleosides is cytidine deaminase (EC 3.5.4.5). It has been shown in Escherichia coli that exogenously supplied cytidine is not directly converted to CMP. Instead, a very active cytidine deaminase converts it rapidly to uridine, which is phosphorylated to UMP, and eventually converted to UTP and CTP. However, exogenously supplied cytidine will be phosphorylated to CMP if cytidine deaminase is blocked by mutation. This pathway was shown to be the exclusive pyrimidine ribonucleoside salvage pathway operating in potato tubers [PMID 12244448].
